# Vesicle trafficking > post-Golgi trafficking > vesicle tethering > GARP/EARP complexes > component VPS51/UNH

Organism: Miscanthus sinensis
Source: MapMan bin assignment (PLAZA 5.0)

Genes assigned to this bin (2):
- Misin01G077900
- Misin02G077100

Identifier: 22.3.4.8.1
Parent bin: Vesicle trafficking > post-Golgi trafficking > vesicle tethering > GARP/EARP complexes
